Proteasome - Methanosarcina flavescens
KEGG pathway mfz03050
Organism: Methanosarcina flavescens (Prokaryotes > Archaea > Methanobacteriota > Methanosarcina)
The steps and any description are KEGG's general ones. This genome's genes are matched to them by orthology.
Class: Genetic Information Processing > Folding, sorting and degradation

Genes
- AOB57_007050: AAA family ATPase [K03420]
- AOB57_004470: AAA family ATPase [K03420]
- psmA (AOB57_000730): archaeal proteasome endopeptidase complex subunit alpha [K03432; EC 3.4.25.1]
- psmB (AOB57_003790): archaeal proteasome endopeptidase complex subunit beta [K03433; EC 3.4.25.1]
